Organism: Brenneria rubrifaciens. Proteins placed by automatic annotation (unreviewed entries).

Sub-pathway: S-adenosyl-L-methionine from L-methionine
Step 1 of 1: methionine adenosyltransferase (EC 2.5.1.6). Genes: metK (EH207_14690, A0A4P8QRA6)
  L-methionine + ATP + H2O = S-adenosyl-L-methionine + phosphate + diphosphate [RHEA:21080]

Pathway: S-adenosyl-L-methionine biosynthesis (amino-acid biosynthesis) in Brenneria rubrifaciens.
